Other Amino Acid Metabolism in Loktanella soesokkakensis CECT 8367
Subsystem of EMBL GEMs Loktanella soesokkakensis CECT 8367, a genome-scale metabolic model of Loktanella soesokkakensis CECT 8367. It holds 3 reactions and 4 genes.
The model file names no subsystems; reactions are grouped by the subsystem or pathway that their identifiers have in BiGG, VMH, KEGG or MetaCyc, so a group may be only a fragment of its pathway.

1. Choline dehydrogenase, EC 1.1.1.1
   Choline + NAD+ -> Betaine aldehyde + H+ + NADH  (cytosol)
   Genes: betA [WP_085894885_1]

2. D amino acid oxidase, EC 1.4.3.3
   D-Alanine + H2O + O2 -> Hydrogen peroxide + Ammonium + Pyruvate  (cytosol)
   Genes: CLV79_RS00195 [WP_085895405_1]

3. G glutamyltransferase, EC 2.3.2.2
   L-Alanine + Reduced glutathione -> Cys-Gly + 5 L Glutamyl L alanine  (cytosol)
   Genes: CLV79_RS09465 [WP_085896335_1] and ggt [WP_085897004_1]

Genes: betA, CLV79_RS00195, CLV79_RS09465, ggt